# Protein translocation > mitochondrion > inner mitochondrion membrane TIM22 insertion system

Organism: Zea mays
Source: MapMan bin assignment (PLAZA 5.0)

Protein translocation > mitochondrion > inner mitochondrion membrane TIM22 insertion system > component Tim22 (3):
- LOC100285234 (mitochondrial import inner membrane translocase subunit tim22)
- Zm00001eb130910
- Zm00001eb223780

Protein translocation > mitochondrion > inner mitochondrion membrane TIM22 insertion system > component Tim8 (3):
Zm00001eb175490, LOC100284883, LOC100280763

Protein translocation > mitochondrion > inner mitochondrion membrane TIM22 insertion system > component Tim10 (2):
LOC100285900, LOC100282321

Protein translocation > mitochondrion > inner mitochondrion membrane TIM22 insertion system > component Tim13 (1):
- LOC100285351 (pale aleurone color 1)

Identifier: 23.2.4
Parent bin: Protein translocation > mitochondrion
Child terms with annotated genes: Protein translocation > mitochondrion > inner mitochondrion membrane TIM22 insertion system > component Tim22 (3); Protein translocation > mitochondrion > inner mitochondrion membrane TIM22 insertion system > component Tim8 (3); Protein translocation > mitochondrion > inner mitochondrion membrane TIM22 insertion system > component Tim10 (2); Protein translocation > mitochondrion > inner mitochondrion membrane TIM22 insertion system > component Tim13 (1)
